Cysteine degradation

Organism: Zea mays ver5
Source: Plant Reactome R-ZMY-1119612; GO: L-cysteine catabolic process (GO:0019448)

Inferred computationally, by protein orthology, from the curated rice pathway; names of forms and residue numbers follow that pathway's proteins.

Part of: Amino acid catabolism

Steps (the source gives no order):

1. Conversion of L-Cys to L-Ala
a protein L-cysteine + L-Cys -> L-Ala + a protein-S-sulfanylcysteine
Compartment: mitochondrial matrix
Catalysed by: Zm00001eb310290, cysteine desulfurase activity (EC 2.8.1.7)
Where:
  L-Cys = L-cysteine zwitterion
  L-Ala = L-alanine zwitterion

2. Conversion of L-Cys to sulfide
H2O + L-Cys -> NH3 + S(2-) + PYR
Compartment: peroxisomal matrix
Catalysed by: Zm00001eb332260, L-cysteine desulfhydrase activity (EC 4.4.1.1)
Where:
  S(2-) = sulfide(2-)
  PYR = pyruvate

3. Conversion of L-Cys to sulfide
H2O + L-Cys -> NH3 + PYR + S(2-)
Compartment: cytosol
Catalysed by: Zm00001eb129710, L-cysteine desulfhydrase activity (EC 4.4.1.1)

4. Formation of sulfite
S-sulfanylglutathione + H2O + O2 -> sulfite(2-) + GSH
Compartment: mitochondrial matrix
Catalysed by: Zm00001eb157380, sulfur dioxygenase activity (EC 1.13.11.18)
Where:
  GSH = glutathione

5. Conversion of 3-mercaptopyruvate to pyruvate
3MPYR + HCN -> HSCN + PYR
Compartment: mitochondrial matrix
Catalysed by: Zm00001eb031400 [cytosol], 3-mercaptopyruvate sulfurtransferase activity (EC 2.8.1.2)
Where:
  3MPYR = 3-mercaptopyruvate
  HCN = hydrogen cyanide
  HSCN = thiocyanate

Participating genes (5): Zm00001eb031400, Zm00001eb129710, Zm00001eb157380, Zm00001eb310290, Zm00001eb332260